Glycolysis / Gluconeogenesis - Chania multitudinisentens
KEGG pathway sfo00010
Organism: Chania multitudinisentens (Prokaryotes > Bacteria > Enterobacteria > Chania)
Projected from a reference pathway through KEGG orthologs, so not all of it need apply to this organism.
Class: Metabolism > Carbohydrate metabolism

Glycolysis is the process of converting glucose into pyruvate and generating small amounts of ATP (energy) and NADH (reducing power). It is a central pathway that produces important precursor metabolites: six-carbon compounds of glucose-6P and fructose-6P and three-carbon compounds of glycerone-P, glyceraldehyde-3P, glycerate-3P, phosphoenolpyruvate, and pyruvate. Acetyl-CoA, another important precursor metabolite, is produced by oxidative decarboxylation of pyruvate. When the enzyme genes of this pathway are examined in completely sequenced genomes, the reaction steps of three-carbon compounds from glycerone-P to pyruvate form a conserved core module, which is found in almost all organisms and which sometimes contains operon structures in bacterial genomes. Gluconeogenesis is a synthesis pathway of glucose from noncarbohydrate precursors. It is essentially a reversal of glycolysis with minor variations of alternative paths.

## Glycolysis (Embden-Meyerhof pathway), glucose => pyruvate (module M00001, complete in this genome)
1. alpha-D-Glucose => alpha-D-Glucose 6-phosphate. ATP + alpha-D-Glucose <=> ADP + alpha-D-Glucose 6-phosphate (R01786, EC 2.7.1.2). Catalysed by glucokinase: glk (Z042_04030).
2. alpha-D-Glucose 6-phosphate <=> D-Fructose 6-phosphate (R13199, EC 5.3.1.9). Catalysed by glucose-6-phosphate isomerase: pgi (Z042_09660); glucose-6-phosphate isomerase, archaeal: Z042_08230, Z042_08235.
3. D-Fructose 6-phosphate => D-Fructose 1,6-bisphosphate. ATP + D-Fructose 6-phosphate <=> ADP + D-Fructose 1,6-bisphosphate (R00756, EC 2.7.1.11). Catalysed by 6-phosphofructokinase 1: Z042_11315.
4. D-Fructose 1,6-bisphosphate <=> Glycerone phosphate + D-Glyceraldehyde 3-phosphate (R01068, EC 4.1.2.13). Catalysed by fructose-bisphosphate aldolase, class II: kbaY (Z042_05665), Z042_06835, Z042_18585.
5. Glycerone phosphate <=> D-Glyceraldehyde 3-phosphate. D-Glyceraldehyde 3-phosphate <=> Glycerone phosphate (R01015, EC 5.3.1.1). Catalysed by triosephosphate isomerase (TIM): Z042_11305.
6. D-Glyceraldehyde 3-phosphate <=> 3-Phospho-D-glyceroyl phosphate. D-Glyceraldehyde 3-phosphate + Orthophosphate + NAD+ <=> 3-Phospho-D-glyceroyl phosphate + NADH + H+ (R01061, EC 1.2.1.12). Catalysed by glyceraldehyde 3-phosphate dehydrogenase (phosphorylating): Z042_00540.
7. 3-Phospho-D-glyceroyl phosphate <=> 3-Phospho-D-glycerate. ATP + 3-Phospho-D-glycerate <=> ADP + 3-Phospho-D-glyceroyl phosphate (R01512, EC 2.7.2.3). Catalysed by phosphoglycerate kinase: Z042_06840.
8. 3-Phospho-D-glycerate <=> 2-Phospho-D-glycerate. 2-Phospho-D-glycerate <=> 3-Phospho-D-glycerate (R01518, EC 5.4.2.11, 5.4.2.12). Catalysed by 2,3-bisphosphoglycerate-dependent phosphoglycerate mutase: gpmA (Z042_20045); 2,3-bisphosphoglycerate-independent phosphoglycerate mutase: Z042_11450; 2,3-bisphosphoglycerate-dependent phosphoglycerate mutase: Z042_17015.
9. 2-Phospho-D-glycerate <=> Phosphoenolpyruvate. 2-Phospho-D-glycerate <=> Phosphoenolpyruvate + H2O (R00658, EC 4.2.1.11). Catalysed by enolase 1/2/3: eno (Z042_17735).
10. Phosphoenolpyruvate => Pyruvate. ATP + Pyruvate <=> ADP + Phosphoenolpyruvate (R00200, EC 2.7.1.40). Catalysed by pyruvate kinase: Z042_00705, Z042_24260.

## Gluconeogenesis, oxaloacetate => fructose-6P (module M00003, complete in this genome)
1. Oxaloacetate => Phosphoenolpyruvate. ATP + Oxaloacetate <=> ADP + Phosphoenolpyruvate + CO2 (R00341, EC 4.1.1.49). Catalysed by phosphoenolpyruvate carboxykinase (ATP): Z042_10245.
2. Phosphoenolpyruvate <=> 2-Phospho-D-glycerate. Reaction R00658 (eno), as in step 9 of module M00001.
3. 2-Phospho-D-glycerate <=> 3-Phospho-D-glycerate. Reaction R01518 (gpmA, Z042_11450, Z042_17015), as in step 8 of module M00001.
4. 3-Phospho-D-glycerate <=> 3-Phospho-D-glyceroyl phosphate. Reaction R01512 (Z042_06840), as in step 7 of module M00001.
5. 3-Phospho-D-glyceroyl phosphate <=> D-Glyceraldehyde 3-phosphate. Reaction R01061 (Z042_00540), as in step 6 of module M00001.
6. D-Glyceraldehyde 3-phosphate <=> Glycerone phosphate. Reaction R01015 (Z042_11305), as in step 5 of module M00001.
7. Glycerone phosphate + D-Glyceraldehyde 3-phosphate <=> D-Fructose 1,6-bisphosphate. Reaction R01068 (kbaY, Z042_06835, Z042_18585), as in step 4 of module M00001.
8. D-Fructose 1,6-bisphosphate => D-Fructose 6-phosphate. D-Fructose 1,6-bisphosphate + H2O <=> D-Fructose 6-phosphate + Orthophosphate (R00762, EC 3.1.3.11). Catalysed by fructose-1,6-bisphosphatase II: Z042_11280; fructose-1,6-bisphosphatase I: Z042_15085.

## Pyruvate oxidation, pyruvate => acetyl-CoA (module M00307, complete in this genome)
1. Pyruvate + Thiamin diphosphate => 2-(alpha-Hydroxyethyl)thiamine diphosphate. Pyruvate + Thiamin diphosphate <=> 2-(alpha-Hydroxyethyl)thiamine diphosphate + CO2 (R00014, EC 1.2.4.1). Catalysed by pyruvate dehydrogenase E1 component: aceE (Z042_07260).
2. 2-(alpha-Hydroxyethyl)thiamine diphosphate + Enzyme N6-(lipoyl)lysine <=> [Dihydrolipoyllysine-residue acetyltransferase] S-acetyldihydrolipoyllysine + Thiamin diphosphate (R03270, EC 1.2.4.1). Catalysed by pyruvate dehydrogenase E1 component: aceE.
3. [Dihydrolipoyllysine-residue acetyltransferase] S-acetyldihydrolipoyllysine <=> Acetyl-CoA + Enzyme N6-(dihydrolipoyl)lysine. Acetyl-CoA + Enzyme N6-(dihydrolipoyl)lysine <=> CoA + [Dihydrolipoyllysine-residue acetyltransferase] S-acetyldihydrolipoyllysine (R02569, EC 2.3.1.12). Catalysed by pyruvate dehydrogenase E2 component (dihydrolipoyllysine-residue acetyltransferase): aceF (Z042_07255).
- Alternative to steps 1-3: Pyruvate => Acetyl-CoA. Pyruvate + CoA + NAD+ <=> Acetyl-CoA + CO2 + NADH + H+ (R00209, EC 1.2.1.104). Catalysed by pyruvate dehydrogenase E1 component: aceE; dihydrolipoyl dehydrogenase: Z042_07250; pyruvate dehydrogenase E2 component (dihydrolipoyllysine-residue acetyltransferase): aceF. Alternatively: 2 Reduced ferredoxin + Acetyl-CoA + CO2 + 2 H+ <=> 2 Oxidized ferredoxin + Pyruvate + CoA (R01196, EC 1.2.7.1). Catalysed by pyruvate-ferredoxin/flavodoxin oxidoreductase: Z042_25260. Alternatively: Pyruvate + CoA + Oxidized flavodoxin <=> Acetyl-CoA + CO2 + Reduced flavodoxin (R10866, EC 1.2.8.1). Catalysed by pyruvate-ferredoxin/flavodoxin oxidoreductase: Z042_25260.
4. Enzyme N6-(dihydrolipoyl)lysine <=> Enzyme N6-(lipoyl)lysine. Enzyme N6-(dihydrolipoyl)lysine + NAD+ <=> Enzyme N6-(lipoyl)lysine + NADH + H+ (R07618, EC 1.8.1.4). Catalysed by dihydrolipoyl dehydrogenase: Z042_07250.

## Further reactions
- alpha-D-Glucose <=> beta-D-Glucose (R01602, EC 5.1.3.3). Catalysed by aldose 1-epimerase: Z042_05660, galM (Z042_20050).
- beta-D-Glucose => beta-D-Glucose 6-phosphate. ATP + beta-D-Glucose <=> ADP + beta-D-Glucose 6-phosphate (R01600, EC 2.7.1.2). Catalysed by glucokinase: glk.
- alpha-D-Glucose 6-phosphate <=> beta-D-Glucose 6-phosphate (R02739, EC 5.1.3.15, 5.3.1.9). Catalysed by glucose-6-phosphate 1-epimerase: Z042_00545; glucose-6-phosphate isomerase: pgi; glucose-6-phosphate isomerase, archaeal: Z042_08230, Z042_08235.
- alpha-D-Glucose 6-phosphate <=> beta-D-Fructose 6-phosphate (R02740, EC 5.3.1.9). Catalysed by glucose-6-phosphate isomerase: pgi; glucose-6-phosphate isomerase, archaeal: Z042_08230, Z042_08235.
- Pyruvate <=> Phosphoenolpyruvate. ATP + Pyruvate + H2O <=> AMP + Phosphoenolpyruvate + Orthophosphate (R00199, EC 2.7.9.2). Catalysed by pyruvate, water dikinase: Z042_24200.
- Acetate => Acetyl-CoA. ATP + Acetate + CoA <=> AMP + Diphosphate + Acetyl-CoA (R00235, EC 6.2.1.1). Catalysed by acetyl-CoA synthetase: Z042_11060.
- Acetaldehyde <=> Acetate. Acetaldehyde + NADP+ + H2O <=> Acetate + NADPH + H+ (R00711, EC 1.2.1.-). Catalysed by aldehyde dehydrogenase: Z042_12290.
- Ethanol <=> Acetaldehyde. Ethanol + NADP+ <=> Acetaldehyde + NADPH + H+ (R00746, EC 1.1.1.2). Catalysed by alcohol/geraniol dehydrogenase (NADP+): Z042_08090; alcohol dehydrogenase (NADP+): Z042_12680, Z042_14625.
- Ethanol <=> Acetaldehyde. Ethanol + NAD+ <=> Acetaldehyde + NADH + H+ (R00754, EC 1.1.1.1). Catalysed by S-(hydroxymethyl)glutathione dehydrogenase / alcohol dehydrogenase: Z042_21015; acetaldehyde dehydrogenase / alcohol dehydrogenase: Z042_26095; alcohol dehydrogenase: Z042_11385.
- D-Glucose 1-phosphate => alpha-D-Glucose. D-Glucose 1-phosphate + H2O <=> alpha-D-Glucose + Orthophosphate (R00947, EC 3.1.3.10). Catalysed by glucose-1-phosphatase: Z042_02695; glucose-1-phosphatase: Z042_11655.
- D-Glucose 1-phosphate <=> alpha-D-Glucose 6-phosphate (R00959, EC 5.4.2.2). Catalysed by phosphoglucomutase: Z042_19805.
- D-Glucose => alpha-D-Glucose 6-phosphate. Protein N(pi)-phospho-L-histidine + D-Glucose <=> Protein histidine + alpha-D-Glucose 6-phosphate (R02738, EC 2.7.1.199). Catalysed by sugar PTS system EIIA component: Z042_04305; glucose PTS system EIICB or EIICBA component: Z042_23495; maltose/glucose PTS system EIICB component: Z042_10855, Z042_24580; glucose PTS system EIICBA or EIICB component: Z042_25060.
- Salicin => Salicin 6-phosphate. Protein N(pi)-phospho-L-histidine + Salicin <=> Protein histidine + Salicin 6-phosphate (R04394, EC 2.7.1.-). Catalysed by sugar PTS system EIIA component: Z042_04305.
- Salicin 6-phosphate => beta-D-Glucose 6-phosphate. Salicin 6-phosphate + H2O <=> Salicyl alcohol + beta-D-Glucose 6-phosphate (R05134, EC 3.2.1.86). Catalysed by 6-phospho-beta-glucosidase: Z042_10140; 6-phospho-beta-glucosidase: Z042_12655, Z042_15655, Z042_24500.
- Arbutin => Arbutin 6-phosphate. Protein N(pi)-phospho-L-histidine + Arbutin <=> Protein histidine + Arbutin 6-phosphate (R05132, EC 2.7.1.-). Catalysed by sugar PTS system EIIA component: Z042_04305.
- Arbutin 6-phosphate => beta-D-Glucose 6-phosphate. Arbutin 6-phosphate + H2O <=> Hydroquinone + beta-D-Glucose 6-phosphate (R05133, EC 3.2.1.86). Catalysed by 6-phospho-beta-glucosidase: Z042_10140; 6-phospho-beta-glucosidase: Z042_12655, Z042_15655, Z042_24500.

## Compounds on the reference map, across all species
Pyruvate; Acetyl-CoA; D-Glucose; Acetate; Oxaloacetate; Thiamin diphosphate; Phosphoenolpyruvate; Acetaldehyde; D-Fructose 6-phosphate; D-Glucose 1-phosphate; Glycerone phosphate; D-Glyceraldehyde 3-phosphate; (S)-Lactate; 3-Phospho-D-glycerate; beta-D-Glucose; 3-Phospho-D-glyceroyl phosphate; alpha-D-Glucose; D-Fructose 1,6-bisphosphate; Ethanol; 2-Phospho-D-glycerate; alpha-D-Glucose 6-phosphate; 2,3-Bisphospho-D-glycerate; beta-D-Glucose 6-phosphate; Salicin; 2-(alpha-Hydroxyethyl)thiamine diphosphate; Arbutin; Arbutin 6-phosphate; Salicin 6-phosphate; Enzyme N6-(lipoyl)lysine; Enzyme N6-(dihydrolipoyl)lysine; [Dihydrolipoyllysine-residue acetyltransferase] S-acetyldihydrolipoyllysine

## Modules complete in this genome
- Glycolysis, core module involving three-carbon compounds (M00002)
- Gluconeogenesis, oxaloacetate => fructose-6P (M00003)
- Glycolysis (Embden-Meyerhof pathway), glucose => pyruvate (M00001)
- Pyruvate oxidation, pyruvate => acetyl-CoA (M00307)

## Related pathways
- Citrate cycle (TCA cycle); Pentose phosphate pathway; Starch and sucrose metabolism; Pyruvate metabolism; Propanoate metabolism
